Organism: Petunia axillaris
Source: MapMan bin assignment (PLAZA 5.0)

Genes assigned to this bin (13):
Peaxi162Scf00001g00065 Peaxi162Scf00001g00510 Peaxi162Scf00001g00530 Peaxi162Scf00823g00003 Peaxi162Scf00981g00024 Peaxi162Scf01290g00002 Peaxi162Scf01290g00012 Peaxi162Scf01290g00015 Peaxi162Scf01290g00016 Peaxi162Scf01290g00018 Peaxi162Scf01290g00121 Peaxi162Scf01290g00128 Peaxi162Scf01290g00221

MapMan bin: Solute transport > carrier-mediated transport > VIT family > iron cation transporter (VTL)
Identifier: 24.2.12.3
Parent bin: Solute transport > carrier-mediated transport > VIT family
